Reactions with no subsystem in Virgibacillus proomii V P
Subsystem of EMBL GEMs Virgibacillus proomii V P, a genome-scale metabolic model of Virgibacillus proomii V P. It holds 26 reactions and 21 genes.

reaction | equation | compartment | EC | gene rule | PMID
ALCD3: Alcohol dehydrogenase (propanol) | NAD+ + 1-Propanol <=> H+ + NADH + Propanal | cytosol | 1.1.1.202 | WP_077319206.1 | -
CYSTAi: Cysteine transaminase irreversible | L-Glutamate + Mercaptopyruvate => 2-Oxoglutarate + L-Cysteine | cytosol | 2.6.1.3 | - | -
SCYSSL_1: SCYSSL | 2 Reduced glutathione + S-Sulfo-L-cysteine <=> L-Cysteine + Oxidized glutathione + H+ + Sulfite | cytosol | - | - | -
SHSL1_1: O succinylhomoserine lyase  L cysteine | L-Cysteine + O-Succinyl-L-homoserine => H+ + Succinate + L Cystathionine | cytosol | - | WP_077319119.1 | -
CYSTGL_1: Cystathionine g lyase | H2O + L Cystathionine => 2-Oxobutanoate + L-Cysteine + Ammonium | cytosol | - | WP_077317888.1 | -
Growth: Biomass reaction | 0.000215957 10-Formyltetrahydrofolate + 0.497466 L-Alanine + 0.000215957 S-Adenosyl-L-methionine + 0.286451 L-Arginine + 0.233442 L-Asparagine + 0.233442 L-Aspartate + 52.4155 ATP + 0.00504062 Calcium + 0.00504062 Chloride + 0.000557809 CoA + 9.68419e-05 Co2+ + 0.129292 CTP + 0.000686609 Cu2+ + 0.0886878 L-Cysteine + 0.0253397 DATP + 0.0261638 DCTP + 0.0261638 DGTP + 0.0253397 DTTP + 0.000215957 FAD + 0.00650293 Fe2+ + 0.00756142 Fe3+ + 0.254849 L-Glutamine + 0.254849 L-Glutamate + 0.59329 Glycine + 0.208303 GTP + 47.0666 H2O + 0.0917461 L-Histidine + 0.281354 L-Isoleucine + 0.189029 Potassium + 0.436303 L-Leucine + 0.332324 L-Lysine + 0.148832 L-Methionine + 0.00840103 Magnesium + 0.000215957 5,10-Methylenetetrahydrofolate + 0.000669178 Mn2+ + 9.68419e-05 Menaquinol 8 + 0.00177318 NAD+ + 0.000432883 NADP+ + 0.179414 L-Phenylalanine + 0.214074 L-Proline + 0.000215957 Pyridoxal 5'-phosphate + 0.000215957 Riboflavin + 0.208977 L-Serine + 0.004201 Sulfate + 0.000215957 5,6,7,8-Tetrahydrofolate + 0.000215957 Thiamine diphosphate + 0.245675 L-Threonine + 0.0550478 L-Tryptophan + 0.133541 L-Tyrosine + 0.0968419 Undecaprenyl-diphospho-N-acetylmuramoyl-(N-acetylglucosamine)-L-ala-D-glu-meso-2,6-diaminopimeloyl-D-ala-D-ala + 0.139553 UTP + 0.409798 L-Valine + 0.000330231 Zinc => 52.2462 ADP + 52.2462 H+ + 52.242 Phosphate + 0.749462 Diphosphate | cytosol | - | - | -
CYSTS_2: Cystathionine b synthase | L-Homocysteine + L-Serine => H2O + L Cystathionine | cytosol | - | WP_077317889.1 | -
ECOAH5_2: 3 hydroxyacyl CoA dehydratase  3 hydroxydodecanoyl CoA | (S)-3-Hydroxydodecanoyl-CoA <=> H2O + Trans Dodec 2 enoyl CoA | cytosol | - | WP_077320542.1 or WP_077321300.1 | -
FLDO: NAD(P)H-flavin oxidoreductase | Reduced FMN + NADP+ => FMN + H+ + NADPH | cytosol | 1.5.1.39 | WP_077321254.1 | -
GTHPe_1: Glutathione peroxidase | Oxidized glutathione + 2 H2O <=> 2 Reduced glutathione + Hydrogen peroxide | extracellular space | - | WP_077319466.1 | -
HACD1_2: 3 hydroxyacyl CoA dehydrogenase  acetoacetyl CoA | Acetoacetyl-CoA + H+ + NADH <=> NAD+ + S 3 Hydroxybutyryl CoA | cytosol | - | WP_077318541.1 or WP_077320115.1 | -
ECOAH1_2: 3 hydroxyacyl CoA dehydratase  3 hydroxybutanoyl CoA | S 3 Hydroxybutyryl CoA <=> Crotonoyl-CoA + H2O | cytosol | - | WP_077320542.1 or WP_077321300.1 | -
ICH: IMP cyclohydrolase | 5-Formamido-1-(5-phospho-D-ribosyl)imidazole-4-carboxamide => H2O + IMP | cytosol | 3.5.4.10 | WP_077318215.1 | -
KARA1i: Acetohydroxy acid isomeroreductase | (S)-2-Acetolactate + H+ + NADPH => (R)-2,3-Dihydroxy-3-methylbutanoate + NADP+ | cytosol | 1.1.1.86 | WP_077319870.1 | -
KAT2: 3-ketoacyl-CoA thiolase | 3-Oxohexanoyl-CoA + CoA => Acetyl-CoA + Butanoyl-CoA | cytosol | 2.3.1.9 | WP_077319781.1 | -
HMGCOASi: Hydroxymethylglutaryl CoA synthase (ir) | Acetoacetyl-CoA + Acetyl-CoA + H2O => CoA + H+ + Hydroxymethylglutaryl CoA | cytosol | 2.3.3.10 | WP_077320169.1 | -
HMGCOARi: Hydroxymethylglutaryl CoA reductase (ir) | 2 H+ + 2 NADPH + Hydroxymethylglutaryl CoA => CoA + 2 NADP+ + R Mevalonate | cytosol | 1.1.1.34 | WP_077319136.1 | -
KAT3: 3-ketoacyl-CoA thiolase | 3-Oxooctanoyl-CoA + CoA => Acetyl-CoA + Hexanoyl-CoA (n-C6:0CoA) | cytosol | 2.3.1.9 | WP_077319781.1 | -
KAT4: 3-ketoacyl-CoA thiolase | 3-Oxodecanoyl-CoA + CoA => Acetyl-CoA + Octanoyl-CoA (n-C8:0CoA) | cytosol | 2.3.1.9 | WP_077319781.1 | -
KAT5: 3-ketoacyl-CoA thiolase | 3-Oxododecanoyl-CoA + CoA => Acetyl-CoA + Decanoyl-CoA (n-C10:0CoA) | cytosol | 2.3.1.9 | WP_077319781.1 | -
KAT6: 3-ketoacyl-CoA thiolase | 3-Oxotetradecanoyl-CoA + CoA => Acetyl-CoA + Dodecanoyl-CoA (n-C12:0CoA) | cytosol | 2.3.1.9 | WP_077319781.1 | -
KAT7: 3-ketoacyl-CoA thiolase | 3-Oxohexadecanoyl-CoA + CoA => Acetyl-CoA + Tetradecanoyl-CoA (n-C14:0CoA) | cytosol | 2.3.1.9 | WP_077319781.1 | -
MMSAD1_1: Methylmalonate semialdehyde dehydrogenase | CoA + NAD+ + 2R 2 Methyl 3 oxopropanoate => CO2 + NADH + Propanoyl-CoA | cytosol | - | WP_077319634.1 | -
NOX: NADH oxidase | H+ + NADH + O2 => Hydrogen peroxide + NAD+ | cytosol | 1.6.3.3 | WP_077319248.1 and WP_077319640.1 | -
PGK_1: Phosphoglycerate kinase | 3-Phospho-D-glyceroyl phosphate + ADP <=> 3-Phospho-D-glycerate + ATP | cytosol | - | WP_077320062.1 | -
PGM_1: Phosphoglycerate mutase | 3-Phospho-D-glycerate <=> D-Glycerate 2-phosphate | cytosol | 5.4.2.12 | WP_077318949.1 or WP_077320064.1 | -